UDP-N-acetyl-alpha-D-glucosamine biosynthesis in Saccharomonospora viridis DSM 43017

Class: Nucleotide-sugar biosynthesis. Proteins placed by automatic annotation (unreviewed entries).

Sub-pathway: UDP-N-acetyl-alpha-D-glucosamine from N-acetyl-alpha-D-glucosamine 1-phosphate
Step 1 of 1: UDP-N-acetylglucosamine diphosphorylase (EC 2.7.7.23); glucosamine-1-phosphate N-acetyltransferase (EC 2.3.1.157). Genes: glmU (Svir_32360, C7MZH8)
  N-acetyl-alpha-D-glucosamine 1-phosphate + UTP + H(+) = UDP-N-acetyl-alpha-D-glucosamine + diphosphate [RHEA:13509]
  alpha-D-glucosamine 1-phosphate + acetyl-CoA = N-acetyl-alpha-D-glucosamine 1-phosphate + CoA + H(+) [RHEA:13725]
